MapMan bin: Protein biosynthesis > ribosome biogenesis > small ribosomal subunit (SSU) > SSU processome > pre-40S ribosomal subunit nuclear assembly > assembly factor (ENP1)
Species: Brassica napus
Database: MapMan bin assignment (PLAZA 5.0)
Identifier: 17.1.3.2.1.5
Parent bin: Protein biosynthesis > ribosome biogenesis > small ribosomal subunit (SSU) > SSU processome > pre-40S ribosomal subunit nuclear assembly

Genes assigned to this bin (11):
A07p08470, A07p09400, A07p11220, A09p28020, A09p34660, C07p13190, C07p14470, C07p16930, C09p32650, C09p35520, C09p35530
